A KEGG organism pathway
Organism: Methanobrevibacter sp. YE315 (Prokaryotes > Archaea > Methanobacteriota > Methanobrevibacter)
Derived from the reference map by orthology, which does not show that the pathway is active here.

Reactions
  Tetrahydrofolate <=> 5,10-Methylenetetrahydrofolate. 5,10-Methylenetetrahydrofolate + Glycine + H2O <=> Tetrahydrofolate + L-Serine (R00945, EC 2.1.2.1). Catalysed by glycine hydroxymethyltransferase: TL18_00385.
  5,10-Methylenetetrahydrofolate <=> Dihydrofolate. dUMP + 5,10-Methylenetetrahydrofolate <=> Dihydrofolate + dTMP (R02101, EC 2.1.1.45). Catalysed by thymidylate synthase: TL18_04400.

Name of this pathway: One carbon pool by folate - Methanobrevibacter sp. YE315
KEGG pathway meye00670
Class: Metabolism > Metabolism of cofactors and vitamins
